Lactobacillus_kitasatonis_MAG_01__testmultiplegenomes_RAST_fbamodel_SEED_model (TheMEMOLab/SalmonMicrobialGenomeAtlas_SMGA): Arginine and proline metabolism
Organism: Lactobacillus kitasatonis
5 reactions and 4 genes.
The model file names no subsystems; reactions are grouped by the subsystem or pathway that their identifiers have in BiGG, VMH, KEGG or MetaCyc, so a group may be only a fragment of its pathway.

reaction | equation | compartment | EC | gene rule | PMID
rxn02374_c0: L-glutamate 5-semialdehyde dehydratase (spontaneous) | L-Glutamate5-semialdehyde => H2O + H+ + 1-Pyrroline-5-carboxylate | cytosol_0 | - | unknown gene | -
rxn00395_c0: L-Arginine iminohydrolase | H2O + L-Arginine => NH3 + Citrulline | cytosol_0 | 3.5.3.6 | Lactobacillus_kitasatonis_MAG_01__testmultiplegenomes.RAST.CDS.2207 or Lactobacillus_kitasatonis_MAG_01__testmultiplegenomes.RAST.CDS.2208 | -
rxn15972_c0: N-acetyl-L-citrulline amidohydrolase | H2O + N-Acetyl-L-citrulline <=> Acetate + Citrulline | cytosol_0 | 3.5.1.16 | Lactobacillus_kitasatonis_MAG_01__testmultiplegenomes.RAST.CDS.1604 | -
rxn00469_c0: N2-Acetyl-L-ornithine amidohydrolase | H2O + N-Acetylornithine <=> Acetate + Ornithine | cytosol_0 | 3.5.1.14, 3.5.1.16 | Lactobacillus_kitasatonis_MAG_01__testmultiplegenomes.RAST.CDS.1604 | -
rxn00470_c0: L ornithine carboxy lyase putrescine forming | Ornithine + H+ => CO2 + Putrescine | cytosol_0 | 4.1.1.17 | Lactobacillus_kitasatonis_MAG_01__testmultiplegenomes.RAST.CDS.1074 | -